Gut microbiome atlas model msp_0622: Steroid hormone biosynthesis
Organism: unclassified Christensenellaceae-Catabacteriaceae (metagenomic species pangenome msp_0622)
4 reactions.
The model file names no subsystems; reactions are grouped by the subsystem or pathway that their identifiers have in BiGG, VMH, KEGG or MetaCyc, so a group may be only a fragment of its pathway.

1. Cortolone:NAD+ oxidoreductase, EC 1.1.1.53
   NADH + H+ + Urocortisone -> NAD + Cortolone  (cytosol)

2. Cortol:NAD+ oxidoreductase, EC 1.1.1.53
   NADH + H+ + Urocortisol -> NAD + Cortol  (cytosol)

3. 3alpha,20alpha,21-Trihydroxy-5beta-pregnane-11-one:NAD+, EC 1.1.1.53
   NADH + H+ + 5beta-Pregnane-3alpha,21-diol-11,20-dione -> NAD + 3alpha,20alpha,21-Trihydroxy-5beta-pregnane-11-one  (cytosol)

4. Pregnanediol:NAD+ oxidoreductase, EC 1.1.1.53
   NADH + H+ + 3alpha-Hydroxy-5beta-pregnane-20-one -> NAD + Diol  (cytosol)